Strigolactone biosynthesis

Organism: Nymphaea colorata
Source: Plant Reactome R-NCO-5367729; GO: strigolactone biosynthetic process (GO:1901601)

Inferred computationally, by protein orthology, from the curated rice pathway; names of forms and residue numbers follow that pathway's proteins.

Parent pathway: Hormone signaling, transport, and metabolism; Strigolactone signaling

Steps (the source gives no order; links and order are inferred where one step's product is used by another):

(1) beta-carotene [plastid stroma]->9-cis-beta-carotene [plastid stroma]
Inputs: beta-carotene
Outputs: 9-cis-beta-carotene
Location: plastid stroma
Catalysed by: NC2G0054030, cis-trans isomerase activity (EC 5.2)
Next: step 2

(2) 9-cis-beta-carotene [plastid stroma]->9-cis-10'-apo-beta-carotenal [plastid stroma]
Inputs: 9-cis-beta-carotene + O2
Outputs: 9-cis-10'-apo-beta-carotenal + beta-ionone
Location: plastid stroma
Catalysed by: NC12G0250700, oxidoreductase activity, acting on single donors with incorporation of molecular oxygen, incorporation of two atoms of oxygen (EC 1.13.11)
Next: step 3

(3) 9-cis-10'-apo-beta-carotenal [plastid stroma]->(2E,4E,6E)-7-hydroxy-4-methylhepta-2,4,6-trienal [plastid stroma]
Inputs: 9-cis-10'-apo-beta-carotenal + 2 O2
Outputs: (2E,4E,6E)-7-hydroxy-4-methylhepta-2,4,6-trienal + carlactone
Location: plastid stroma
Catalysed by: NC1G0130780, oxidoreductase activity, acting on single donors with incorporation of molecular oxygen, incorporation of two atoms of oxygen (EC 1.13.11)

(4) carlactone [cytosol]->strigolactone [cytosol]
Inputs: carlactone
Outputs: strigolactone
Location: cytosol
Catalysed by: NC1G0132620, oxidoreductase activity, acting on paired donors, with incorporation or reduction of molecular oxygen, NAD(P)H as one donor, and incorporation of one atom of oxygen (EC 1.14.13)

Members (4): NC12G0250700, NC1G0130780, NC1G0132620, NC2G0054030